RNA processing > pre-mRNA splicing > U2-type-intron-specific major spliceosome > U2 small nuclear ribonucleoprotein particle (snRNP) > pre-mRNA splicing factor (SPF30)
Solanum lycopersicum, MapMan bin assignment (PLAZA 5.0)

Identifier: 16.2.1.2.6
Parent bin: RNA processing > pre-mRNA splicing > U2-type-intron-specific major spliceosome > U2 small nuclear ribonucleoprotein particle (snRNP)

Genes assigned to this bin (1):
- LOC101256129 (tudor domain-containing protein)
